NAD(+) biosynthesis in Paracoccus haematequi

Class: Cofactor biosynthesis. Proteins placed by automatic annotation (unreviewed entries).

Sub-pathway: iminoaspartate from L-aspartate (oxidase route)
Step 1 of 1: L-aspartate oxidase (EC 1.4.3.16). Genes: nadB (PARHAE_01150, A0A3S4DAB8)
  L-aspartate + O2 = iminosuccinate + H2O2 [RHEA:25876]

Sub-pathway: nicotinate D-ribonucleotide from nicotinate
Step 1 of 1: nicotinate phosphoribosyltransferase (EC 6.3.4.21). Genes: pncB (PARHAE_01431, A0A447IL52)
  5-phospho-alpha-D-ribose 1-diphosphate + nicotinate + ATP + H2O = nicotinate beta-D-ribonucleotide + ADP + phosphate + diphosphate [RHEA:36163]

Sub-pathway: quinolinate from L-kynurenine
Step 2 of 3: kynureninase (EC 3.7.1.3). Genes: kynU (PARHAE_01649, A0A3S4DVS2)
  3-hydroxy-L-kynurenine + H2O = 3-hydroxyanthranilate + L-alanine + H(+) [RHEA:25143]
  L-kynurenine + H2O = anthranilate + L-alanine + H(+) [RHEA:16813]

Sub-pathway: quinolinate from iminoaspartate
Step 1 of 1: quinolinate synthase (EC 2.5.1.72). Genes: nadA (PARHAE_01149, A0A447IKE9)
  iminosuccinate + dihydroxyacetone phosphate = quinolinate + phosphate + 2 H2O + H(+) [RHEA:25888]

Sub-pathway: nicotinate D-ribonucleotide from quinolinate
Step 1 of 1: nicotinate-nucleotide diphosphorylase (carboxylating) (EC 2.4.2.19). Genes: nadC (PARHAE_01151, A0A3S4GPT2)
  nicotinate beta-D-ribonucleotide + CO2 + diphosphate = quinolinate + 5-phospho-alpha-D-ribose 1-diphosphate + 2 H(+) [RHEA:12733]

Sub-pathway: deamido-NAD(+) from nicotinate D-ribonucleotide
Step 1 of 1: nicotinate-nucleotide adenylyltransferase (EC 2.7.7.18). Genes: nadD (PARHAE_02529, A0A3S4CK54)
  nicotinate beta-D-ribonucleotide + ATP + H(+) = deamido-NAD(+) + diphosphate [RHEA:22860]

Sub-pathway: NAD(+) from deamido-NAD(+) (L-Gln route)
Step 1 of 1: NAD(+) synthase (glutamine-hydrolyzing) (EC 6.3.5.1). Genes: nadE (PARHAE_00157, A0A447IHK8)
  deamido-NAD(+) + L-glutamine + ATP + H2O = L-glutamate + AMP + diphosphate + NAD(+) + H(+) [RHEA:24384]
